Entner-Doudoroff pathway in Thermincola potens JR

Genome GCF_000092945.1 (Clostridia); 1 of 1 orthologous groups present.

- Eda, 2-keto-3-deoxy-6-phosphogluconate aldolase (COG0800; EC 4.1.2.14): THERJR_RS11325 (WP_013121098.1, 215 aa)
  2-dehydro-3-deoxy-6-phospho-D-gluconate = D-glyceraldehyde 3-phosphate + pyruvate
